Propanoyl-CoA degradation in Pukyongiella litopenaei

Class: Metabolic intermediate metabolism. Proteins placed by automatic annotation (unreviewed entries).

Sub-pathway: succinyl-CoA from propanoyl-CoA
Step 1 of 3: propionyl-CoA carboxylase (EC 6.4.1.3). Genes: C6Y53_01470 (A0A2S0MKU3)
  propanoyl-CoA + hydrogencarbonate + ATP = (S)-methylmalonyl-CoA + ADP + phosphate + H(+) [RHEA:23720]
